FAM83H: predicted functional interactions
Reactome functional interaction network. Organism: Homo sapiens.

- FAM83H has a predicted functional interaction (classifier score) with PRKD1 (0.88).